# External stimuli response > pathogen > defense mechanisms > systemic acquired resistance (SAR) > NPR1-interactive transcription factor (TGA)

Organism: Lotus japonicus
Source: MapMan bin assignment (PLAZA 5.0)

Genes assigned to this bin (5):
Lj2g0022381, Lj3g0024239, Lj3g0012798, Lj5g0024607, Lj1g0000157

Identifier: 26.9.3.1.2
Parent bin: External stimuli response > pathogen > defense mechanisms > systemic acquired resistance (SAR)
